Biotin biosynthesis II

Organism: Solanum lycopersicum
Source: Plant Reactome R-SLY-1119610; GO: biotin biosynthetic process (GO:0009102)

Inferred computationally, by protein orthology, from the curated rice pathway; names of forms and residue numbers follow that pathway's proteins.

Parent pathway: Cofactor biosyntheses

Steps in order:

Step 1: 8-amino-7-oxononanoate synthase
Reaction: pimeloyl-CoA + L-Ala → 7-keto-8-aminopelargonate + CO2 + CoA-SH
Location: cytosol
Catalyst: 8-amino-7-oxononanoate synthase, 8-amino-7-oxononanoate synthase activity (EC 2.3.1.47)
Where:
  L-Ala = L-alanine zwitterion
  7-keto-8-aminopelargonate = 8-amino-7-oxononanoic acid
  CoA-SH = coenzyme A(4-)
  8-amino-7-oxononanoate synthase = any of Homologues of aminotransferase (LOC_OS02G56300.1), LOC101247807, Homologues of serine palmitoyltransferase 2 (LOC_OS11G31640.1)
  Homologues of aminotransferase (LOC_OS02G56300.1) = any of Solyc08g066020.2, Solyc11g019960.2
  Homologues of serine palmitoyltransferase 2 (LOC_OS11G31640.1) = any of LOC101246439, Solyc06g030590.2, LOC101254177
Followed by: step 2

Step 2: adenosylmethionine--8-amino-7-oxononanoate aminotransferase
Reaction: 7-keto-8-aminopelargonate + AdoMet → S-adenosyl-4-methylthio-2-oxobutanoate + 7,8-diaminopelargonate
Location: cytosol
Catalyst: adenosylmethionine--8-amino-7-oxononanoate transaminase, S-adenosyl-L-methionine:8-amino-7-oxononanoate transaminase activity (EC 2.6.1.62)
Where:
  AdoMet = S-adenosyl-L-methionine zwitterion
  S-adenosyl-4-methylthio-2-oxobutanoate = S-adenosyl-4-methylthio-2-oxobutanoic acid
  7,8-diaminopelargonate = 7,8-diaminononanoic acid
  adenosylmethionine--8-amino-7-oxononanoate transaminase = any of Homologues of aminotransferase (LOC_OS08G10510.1), LOC101268729, OAT, Solyc07g006810.3
  Homologues of aminotransferase (LOC_OS08G10510.1) = any of GABA-TP3, LOC101258391, GABA-TP1, GABA-TP2

Step 3: biotin synthase
Reaction: a sulfurated sulfur donor + a sulfur donor + dethiobiotin → an unsulfurated sulfur acceptor + 9-mercaptodethiobiotin
Location: cytosol
Catalyst: LOC101247927, biotin synthase activity (EC 2.8.1.6)
Followed by: step 4

Step 4: biotin synthase
Reaction: 9-mercaptodethiobiotin → Btn
Location: cytosol
Catalyst: LOC101247927, biotin synthase activity (EC 2.8.1.6)
Where:
  Btn = biotin

Genes (14): GABA-TP1, GABA-TP2, GABA-TP3, LOC101246439, LOC101247807, LOC101247927, LOC101254177, LOC101258391, LOC101268729, OAT, Solyc06g030590.2, Solyc07g006810.3, Solyc08g066020.2, Solyc11g019960.2